A KEGG organism pathway
Organism: Jonesia denitrificans (Prokaryotes > Bacteria > Actinomycetota > Jonesia)
Projected from a reference pathway through KEGG orthologs, so not all of it need apply to this organism.

Reactions
  di-trans,poly-cis-Undecaprenyl diphosphate => di-trans,poly-cis-Undecaprenyl phosphate. di-trans,poly-cis-Undecaprenyl diphosphate + H2O <=> di-trans,poly-cis-Undecaprenyl phosphate + Orthophosphate (R05627, EC 3.6.1.27). Catalysed by undecaprenyl-diphosphatase: Jden_1194.
  UDP-N-acetyl-D-glucosamine + di-trans,poly-cis-Undecaprenyl phosphate => N-Acetyl-alpha-D-glucosaminyl-diphospho-ditrans,octacis-undecaprenol. UDP-N-acetyl-D-glucosamine + di-trans,poly-cis-Undecaprenyl phosphate <=> N-Acetyl-alpha-D-glucosaminyl-diphospho-ditrans,octacis-undecaprenol + UMP (R12859, EC 2.7.8.33). Catalysed by UDP-GlcNAc:undecaprenyl-phosphate/decaprenyl-phosphate GlcNAc-1-phosphate transferase: Jden_1782.
  CDP-glycerol + 4-O-[(2R)-1-Glycerophospho]-N-acetyl-beta-D-mannosaminyl-(1->4)-N-acetyl-alpha-D-glucosaminyl-diphospho-ditrans,octacis-undecaprenol => PolyGroP-WTA. n CDP-glycerol + 4-O-[(2R)-1-Glycerophospho]-N-acetyl-beta-D-mannosaminyl-(1->4)-N-acetyl-alpha-D-glucosaminyl-diphospho-ditrans,octacis-undecaprenol <=> n CMP + PolyGroP-WTA (R12861, EC 2.7.8.12). Catalysed by CDP-glycerol glycerophosphotransferase: Jden_1847.
  CDP-ribitol + Und-PP-GlcNAc-ManNAc-GroP-RboP => PolyRboP-WTA. n CDP-ribitol + Und-PP-GlcNAc-ManNAc-GroP-RboP <=> n CMP + PolyRboP-WTA (R12865, EC 2.7.8.47). Catalysed by CDP-ribitol ribitolphosphotransferase / teichoic acid ribitol-phosphate polymerase: Jden_1795.
  (GlcNAc)1 (Gro)2 (ManNAc)1 (P)2 (PP-Und)1 + CDP-ribitol => (GlcNAc)1 (Gro)2 (ManNAc)1 (Rib-ol)1 (*)1 (P)3 (PP-Und)1. n CDP-ribitol + G13172 <=> n CMP + G13173 (R12869, EC 2.7.8.14). Catalysed by CDP-ribitol ribitolphosphotransferase / teichoic acid ribitol-phosphate polymerase: Jden_1795.

Other genes on the map
  Jden_2257: cell envelope-related transcriptional attenuator [K01005; EC 2.7.8.-]

Name of this pathway: Teichoic acid biosynthesis - Jonesia denitrificans
KEGG pathway jde00552
Class: Metabolism > Glycan biosynthesis and metabolism
